Pathway: Protein export - Singulisphaera acidiphila
KEGG pathway saci03060
Organism: Singulisphaera acidiphila (Prokaryotes > Bacteria > Planctomycetota > Singulisphaera)
Genes are placed on KEGG's reference pathway by orthology. The organism may not use every step.
Class: Genetic Information Processing > Folding, sorting and degradation

The protein export is the active transport of proteins from the cytoplasm to the exterior of the cell, or to the periplasmic compartment in Gram-negative bacteria. The sec dependent pathway is the general protein export system that transports newly synthesized proteins into or across the cell membrane. The translocation channel is formed from a conserved trimeric membrane protein complex, called the Sec61/SecY complex. The twin-arginine translocation (Tat) pathway is another protein transport system that transports folded proteins in bacteria, archaea, and chloroplasts. Many Tat systems comprise three functionally different membrane proteins, TatA, TatB, and TatC, but TatA and TatE seem to have overlapping functions, with TatA having by far the more important role.

## Genes
Sinac_0466: preprotein translocase, SecY subunit [K03076]
Sinac_0507: preprotein translocase, SecE subunit [K03073]
Sinac_1490: protein translocase, SecG subunit [K03075]
Sinac_5633: protein-export membrane protein, SecD/SecF family [K12257]
Sinac_5632: preprotein translocase, YajC subunit [K03210]
Sinac_0798: membrane protein insertase, YidC/Oxa1 family, C-terminal domain protein [K03217]
Sinac_5180: preprotein translocase, SecA subunit [K03070; EC 7.4.2.8]
Sinac_6147: preprotein translocase subunit SecA (ATPase, RNA helicase) [K03070; EC 7.4.2.8]
Sinac_3560: signal recognition particle protein [K03106; EC 3.6.5.4]
Sinac_1309: Bacterial signal recognition particle RNA [K01983]
Sinac_6773: signal recognition particle-docking protein FtsY [K03110]
Sinac_0746: Sec-independent protein secretion pathway component [K03116]
Sinac_0747: twin arginine-targeting protein translocase, TatA/E family [K03116]
Sinac_6072: twin arginine targeting protein translocase subunit TatC [K03118]
Sinac_6087: lipoprotein signal peptidase [K03101; EC 3.4.23.36]
